AGORA2 Collinsella aerofaciens ERR2230147: Methionine and cysteine metabolism
Organism: Collinsella aerofaciens ERR2230147
12 reactions and 12 genes.

reaction | equation | compartment | EC | gene rule | PMID
AHCYSNS_r: S-adenosylhomocysteine nucleosidase reversible | S-Adenosyl-L-homocysteine + H2O <-> Adenine + S-Ribosyl-L-homocysteine | cytosol | 3.2.2.9 | ERR2230147.contigs.RAST.CDS.1151 and ERR2230147.contigs.RAST.CDS.1151 | -
RHCCE: S-ribosylhomocysteine cleavage enzyme | S-Ribosyl-L-homocysteine -> 4,5-dihydroxy-2,3-pentanedione + L-homocysteine | cytosol | 4.4.1.21 | ERR2230147.contigs.RAST.CDS.30 | -
AHSERL3: O-Acetyl-L-homoserine acetate-lyase | O-Acetyl-L-homoserine + Reduced thioredoxin + thiosulfate(2-) <-> Acetate + H+ + L-homocysteine + Sulfite + Oxidized thioredoxin | cytosol | 2.5.1.49 | ERR2230147.contigs.RAST.CDS.1263 or ERR2230147.contigs.RAST.CDS.1014 | -
CYSS3r: cysteine synthase (Thiosulfate) | O-Acetyl-L-serine + Reduced thioredoxin + thiosulfate(2-) <-> Acetate + L-cysteine + H+ + Sulfite + Oxidized thioredoxin | cytosol | 2.5.1.47 | ERR2230147.contigs.RAST.CDS.745 | -
METSr: 5-MethyltetrahydrofolateL-homocysteine S-methyltransferase | 5-Methyltetrahydrofolate + L-homocysteine <-> H+ + L-methionine + 5,6,7,8-Tetrahydrofolate | cytosol | 2.1.1.13 | (ERR2230147.contigs.RAST.CDS.1492 or ERR2230147.contigs.RAST.CDS.857) or ERR2230147.contigs.RAST.CDS.1493 | -
METAT: Methionine Adenosyltransferase | ATP + H2O + L-methionine -> S-Adenosyl-L-methionine + phosphate + Diphosphate | cytosol | 2.5.1.6 | ERR2230147.contigs.RAST.CDS.1981 | -
AHSERL2: O-acetylhomoserine (thiol)-lyase | O-Acetyl-L-homoserine + Hydrogen sulfide -> Acetate + H+ + L-homocysteine | cytosol | 2.5.1.49 | ERR2230147.contigs.RAST.CDS.1014 or ERR2230147.contigs.RAST.CDS.1263 | -
HSST: homoserine O-succinyltransferase | L-homoserine + Succinyl-CoA -> CoA + O-Succinyl-L-homoserine | cytosol | 2.3.1.46 | ERR2230147.contigs.RAST.CDS.226 | -
SHSL2: O-succinylhomoserine lyase (H2S), irreversible | Hydrogen sulfide + O-Succinyl-L-homoserine -> H+ + L-homocysteine + Succinate | cytosol | 4.2.99.9 | ERR2230147.contigs.RAST.CDS.1263 or ERR2230147.contigs.RAST.CDS.1014 | -
SERATi: Serine acetyltransferase (EC 2.3.1.30) | Acetyl-CoA + L-serine -> O-Acetyl-L-serine + CoA | cytosol | 2.3.1.30 | ERR2230147.contigs.RAST.CDS.923 | -
CYSS: cysteine synthase | O-Acetyl-L-serine + Hydrogen sulfide -> Acetate + L-cysteine + H+ | cytosol | 2.5.1.47 | ERR2230147.contigs.RAST.CDS.745 | -
r0060: L-Serine Ammonia-Lyase Ec:4.3.1.17 | L-serine -> Ammonium + Pyruvate | cytosol | 4.3.1.17 | unknown gene and ERR2230147.contigs.RAST.CDS.1980 | -